A KEGG organism pathway
Organism: Bacillus thuringiensis serovar konkukian 97-27 (Prokaryotes > Bacteria > Bacilli > Bacillus)
The steps and any description are KEGG's general ones. This genome's genes are matched to them by orthology.

Reaction sequence 1:
1. Nitrate <=> Nitrite. Nitrite + Acceptor + H2O <=> Nitrate + Reduced acceptor (R00798, EC 1.7.99.-). Catalysed by nitrate reductase / nitrite oxidoreductase, alpha subunit: narG (BT9727_1954); nitrate reductase / nitrite oxidoreductase, beta subunit: narH (BT9727_1955); nitrate reductase gamma subunit: narI (BT9727_1957).
2. Nitrite => Ammonia. Ammonia + 2 H2O + 6 Oxidized ferredoxin <=> Nitrite + 6 Reduced ferredoxin + 6 H+ (R00790, EC 1.7.7.1). Catalysed by ferredoxin-nitrite reductase: nirA (BT9727_1306). Alternatively: Ammonia + 3 NAD+ + 2 H2O <=> Nitrite + 3 NADH + 3 H+ (R00787, EC 1.7.1.4). Catalysed by nitrite reductase [NAD(P)H] small subunit: nasE (BT9727_1969); nitrite reductase [NAD(P)H] large subunit: nirB (BT9727_1970). Alternatively: Ammonia + 3 NADP+ + 2 H2O <=> Nitrite + 3 NADPH + 3 H+ (R00789, EC 1.7.1.4). Catalysed by nitrite reductase [NAD(P)H] small subunit: nasE; nitrite reductase [NAD(P)H] large subunit: nirB.

Further reactions:
  Nitrate => Nitrite. Nitrate + Hydroquinone <=> Nitrite + Quinone + H2O (R09497, EC 1.7.5.1). Catalysed by nitrate reductase / nitrite oxidoreductase, alpha subunit: narG; nitrate reductase / nitrite oxidoreductase, beta subunit: narH; nitrate reductase gamma subunit: narI.
  Carbamoyl phosphate => Carbamate. ATP + Carbamate <=> ADP + Carbamoyl phosphate (R01395, EC 2.7.2.2). Catalysed by carbamate kinase: arcC (BT9727_0344).
  Ammonia => L-Glutamine. ATP + L-Glutamate + Ammonia <=> ADP + Orthophosphate + L-Glutamine (R00253, EC 6.3.1.2). Catalysed by glutamine synthetase: glnA (BT9727_3449).
  L-Glutamate <=> Ammonia. L-Glutamate + NAD+ + H2O <=> 2-Oxoglutarate + Ammonia + NADH + H+ (R00243, EC 1.4.1.2). Catalysed by glutamate dehydrogenase: gdhA (BT9727_1373).
  L-Glutamate <=> Ammonia. L-Glutamate + NADP+ + H2O <=> 2-Oxoglutarate + Ammonia + NADPH + H+ (R00248, EC 1.4.1.13). Catalysed by glutamate synthase (NADPH) large chain: gltB (BT9727_0441).
  L-Glutamine => L-Glutamate. 2 L-Glutamate + NADP+ <=> L-Glutamine + 2-Oxoglutarate + NADPH + H+ (R00114, EC 1.4.1.13). Catalysed by glutamate synthase (NADPH) large chain: gltB.
  CO2 => HCO3-. HCO3- + H+ <=> CO2 + H2O (R10092, EC 4.2.1.1). Catalysed by carbonic anhydrase: can (BT9727_4527); carbonic anhydrase: transferase (BT9727_4493).
  Hydroxylamine => Ammonia. Ammonia + NAD+ + H2O <=> Hydroxylamine + NADH + H+ (R00143, EC 1.7.99.1). Catalysed by hydroxylamine reductase: hcp (BT9727_3216).
  2-Nitropropane => Nitrite. Ethylnitronate + Oxygen + Reduced FMN <=> Acetaldehyde + Nitrite + FMN + H2O (R00025, EC 1.13.12.16). Catalysed by nitronate monooxygenase: fabK (BT9727_1255).
  Formamide => Ammonia + Formate. Formamide + H2O <=> Formate + Ammonia (R00524, EC 3.5.1.49). Catalysed by formamidase: BT9727_3682.

Other genes on the map:
  narK (BT9727_1964): nitrite extrusion protein [K02575]

Compounds on the reference map, across all species:
Oxygen; CO2; Ammonia; L-Glutamate; Formate; L-Glutamine; Nitrite; Carbamoyl phosphate; Hydroxylamine; Nitrate; HCO3-; Formamide; Nitric oxide; Nitrogen; Nitrile; Nitrous oxide; Cyanate; Carbamate; Hydrazine; Nitroalkane

Name of this pathway: Nitrogen metabolism - Bacillus thuringiensis serovar konkukian 97-27
KEGG pathway btk00910
Class: Metabolism > Energy metabolism

The biological process of the nitrogen cycle is a complex interplay among many microorganisms catalyzing different reactions, where nitrogen is found in various oxidation states ranging from +5 in nitrate to -3 in ammonia. The core nitrogen cycle involves four reduction pathways and two oxidation pathways. Nitrogen fixation is the process of reducing atmospheric molecular nitrogen to ammonia, a biologically useful reduced form incorporated into amino acids and other vital compounds. The ability of fixing atmospheric nitrogen by the nitrogenase enzyme complex is present in restricted prokaryotes (diazotrophs). The other reduction pathways are assimilatory nitrate reduction and dissimilatory nitrate reduction both for conversion to ammonia, and denitrification. Denitrification is a respiration in which nitrate or nitrite is reduced as a terminal electron acceptor under low oxygen or anoxic conditions, producing gaseous nitrogen compounds (N2, NO and N2O) to the atmosphere. The two oxidation pathways are nitrification and anaerobic ammonium oxidation (anammox). Nitrification is the oxidation of ammonia (NH3) with oxygen into nitrite followed by the oxidation of nitrite into nitrate. The first step is performed by ammonia-oxidizing microorganisms (e.g., Nitrosomonas and Nitrosococcus) and the second step by nitrite-oxidizing microorganisms (e.g., Nitrobacter). Anammox is a biochemical process of oxidizing ammonium (NH4+) into dinitrogen gas (N2) using nitrite as an electron acceptor. It occurs in the anammoxosome, a membrane bound compartment inside the cytoplasm, of anammox bacteria (e.g., Planctomycetes).

Related pathways:
  Arginine biosynthesis; Alanine, aspartate and glutamate metabolism; Cyanoamino acid metabolism; Glyoxylate and dicarboxylate metabolism; Methane metabolism; Other carbon fixation pathways
